Pathway: Glutathione metabolism - Xylella fastidiosa M12
KEGG pathway xfm00480
Organism: Xylella fastidiosa M12 (Prokaryotes > Bacteria > other Gammaproteobacteria > Xylella)
Projected from a reference pathway through KEGG orthologs, so not all of it need apply to this organism.
Class: Metabolism > Metabolism of other amino acids

## Glutathione biosynthesis, glutamate => glutathione (module M00118, complete in this genome)
1) L-Glutamate => gamma-L-Glutamyl-L-cysteine. ATP + L-Glutamate + L-Cysteine <=> ADP + Orthophosphate + gamma-L-Glutamyl-L-cysteine (R00894, EC 6.3.2.2). Catalysed by glutamate---cysteine ligase: Xfasm12_0775.
2) gamma-L-Glutamyl-L-cysteine => Glutathione. ATP + gamma-L-Glutamyl-L-cysteine + Glycine <=> ADP + Orthophosphate + Glutathione (R00497, EC 6.3.2.3). Catalysed by glutathione synthase: Xfasm12_1016.

## Further reactions
- Glutathione => Glutathione disulfide. Hydrogen peroxide + 2 Glutathione <=> Glutathione disulfide + 2 H2O (R00274, EC 1.11.1.9). Catalysed by glutathione peroxidase: Xfasm12_1075.
- Glutathione => Cys-Gly + L-Glutamate. Glutathione + H2O <=> Cys-Gly + L-Glutamate (R00494, EC 3.4.19.13). Catalysed by gamma-glutamyltranspeptidase / glutathione hydrolase: Xfasm12_0301.
- Cys-Gly => Glycine + L-Cysteine. Cys-Gly + H2O <=> L-Cysteine + Glycine (R00899, EC 3.4.11.1). Catalysed by leucyl aminopeptidase: Xfasm12_0114, Xfasm12_0245.
- Glutathione + L-Amino acid => (5-L-Glutamyl)-L-amino acid + Cys-Gly. Glutathione + L-Amino acid <=> Cys-Gly + (5-L-Glutamyl)-L-amino acid (R01262, EC 2.3.2.2). Catalysed by gamma-glutamyltranspeptidase / glutathione hydrolase: Xfasm12_0301.
- RX + Glutathione => R-S-Glutathione. RX + Glutathione <=> Halide + R-S-Glutathione (R03522, EC 2.5.1.18). Catalysed by glutathione S-transferase: Xfasm12_0549.
- R-S-Glutathione => R-S-Cysteinylglycine + L-Glutamate. R-S-Glutathione + H2O <=> R-S-Cysteinylglycine + L-Glutamate (R03916, EC 2.3.2.2). Catalysed by gamma-glutamyltranspeptidase / glutathione hydrolase: Xfasm12_0301.
- R-S-Cysteinylglycine => S-Substituted L-cysteine + Glycine. R-S-Cysteinylglycine + H2O <=> S-Substituted L-cysteine + Glycine (R04951, EC 3.4.11.1). Catalysed by leucyl aminopeptidase: Xfasm12_0114, Xfasm12_0245.
- NADP+ => NADPH. Isocitrate + NADP+ <=> 2-Oxoglutarate + CO2 + NADPH + H+ (R00267, EC 1.1.1.42). Catalysed by isocitrate dehydrogenase: Xfasm12_2249.
- NADP+ => NADPH. beta-D-Glucose 6-phosphate + NADP+ <=> D-Glucono-1,5-lactone 6-phosphate + NADPH + H+ (R02736, EC 1.1.1.363, 1.1.1.49). Catalysed by glucose-6-phosphate 1-dehydrogenase: Xfasm12_0374.
- Putrescine => Spermidine. S-Adenosylmethioninamine + Putrescine <=> 5'-Methylthioadenosine + Spermidine (R01920, EC 2.5.1.16). Catalysed by spermidine synthase: Xfasm12_0120.
- Cadaverine => Aminopropylcadaverine. S-Adenosylmethioninamine + Cadaverine <=> 5'-Methylthioadenosine + Aminopropylcadaverine (R08359, EC 2.5.1.16). Catalysed by spermidine synthase: Xfasm12_0120.

## Compounds on the reference map, across all species
NADPH; NADP+; Acetyl-CoA; L-Glutamate; Glycine; Glutathione; Ascorbate; L-Ornithine; L-Cysteine; Glutathione disulfide; Putrescine; L-Amino acid; Spermidine; gamma-L-Glutamyl-L-cysteine; Spermine; RX; Cys-Gly; Cadaverine; 5-Oxoproline; Trypanothione; R-S-Glutathione; Trypanothione disulfide; Bis-gamma-glutamylcystine; (5-L-Glutamyl)-L-amino acid; Dehydroascorbate; S-Substituted L-cysteine; S-Substituted N-acetyl-L-cysteine; R-S-Cysteinylglycine; Glutathionylspermidine; Glutathionylspermine; Bis(glutathionyl)spermine; Bis(glutathionyl)spermine disulfide; Aminopropylcadaverine; Glutathionylaminopropylcadaverine; Homotrypanothione; Homotrypanothione disulfide; Tryparedoxin; Tryparedoxin disulfide

## Modules complete in this genome
- Glutathione biosynthesis, glutamate => glutathione (M00118)

## Related pathways
- Arginine biosynthesis; Alanine, aspartate and glutamate metabolism; Cysteine and methionine metabolism; Taurine and hypotaurine metabolism; Cyanoamino acid metabolism
